Organism: Schrenkiella parvula
Source: MapMan bin assignment (PLAZA 5.0)

Component MED2/MED29/MED32 (2):
Sp1g10380 Sp2g23220

Component MED3/MED27 (1):
Sp3g07480

Component MED5/MED24/MED33 (2):
Sp4g30030, Sp3g21240

Component MED14 (1):
Sp3g03590

Component MED15 (2):
Sp1g14070, Sp2g18090

Component MED16 (2):
SpUn0051_0020, Sp6g04040

Component MED23 (1):
Sp1g20700

MapMan bin: RNA biosynthesis > RNA polymerase II-dependent transcription > transcription co-activation > MEDIATOR complex > tail module
Identifier: 15.3.4.4.3
Parent bin: RNA biosynthesis > RNA polymerase II-dependent transcription > transcription co-activation > MEDIATOR complex
Child terms with annotated genes: RNA biosynthesis > RNA polymerase II-dependent transcription > transcription co-activation > MEDIATOR complex > tail module > component MED2/MED29/MED32 (2); RNA biosynthesis > RNA polymerase II-dependent transcription > transcription co-activation > MEDIATOR complex > tail module > component MED3/MED27 (1); RNA biosynthesis > RNA polymerase II-dependent transcription > transcription co-activation > MEDIATOR complex > tail module > component MED5/MED24/MED33 (2); RNA biosynthesis > RNA polymerase II-dependent transcription > transcription co-activation > MEDIATOR complex > tail module > component MED14 (1); RNA biosynthesis > RNA polymerase II-dependent transcription > transcription co-activation > MEDIATOR complex > tail module > component MED15 (2); RNA biosynthesis > RNA polymerase II-dependent transcription > transcription co-activation > MEDIATOR complex > tail module > component MED16 (2); RNA biosynthesis > RNA polymerase II-dependent transcription > transcription co-activation > MEDIATOR complex > tail module > component MED23 (1)
